Organism: Marinilabilia salmonicolor. Proteins placed by automatic annotation (unreviewed entries).

Sub-pathway: 1,4-dihydroxy-2-naphthoate from chorismate
Step 2 of 7: 2-succinyl-5-enolpyruvyl-6-hydroxy-3-cyclohexene-1-carboxylic-acid synthase (EC 2.2.1.9). Genes: menD (DFO77_1339, A0A368UJW3)
  isochorismate + 2-oxoglutarate + H(+) = 5-enolpyruvoyl-6-hydroxy-2-succinyl-cyclohex-3-ene-1-carboxylate + CO2 [RHEA:25593]
Step 6 of 7: 1,4-dihydroxy-2-naphthoyl-CoA synthase (EC 4.1.3.36). Genes: menB (DFO77_1338, A0A368ULC9)
  2-succinylbenzoyl-CoA + H(+) = 1,4-dihydroxy-2-naphthoyl-CoA + H2O [RHEA:26562]

Pathway: 1,4-dihydroxy-2-naphthoate biosynthesis (quinol/quinone metabolism) in Marinilabilia salmonicolor.
